Carbapenem biosynthesis - Allobranchiibius sp. GilTou73
KEGG pathway alx00332
Organism: Allobranchiibius sp. GilTou73 (Prokaryotes > Bacteria > Actinomycetota > Allobranchiibius)
Projected from a reference pathway through KEGG orthologs, so not all of it need apply to this organism.
Class: Metabolism > Biosynthesis of other secondary metabolites

Reactions:
L-Glutamate => L-Glutamyl 5-phosphate. ATP + L-Glutamate <=> ADP + L-Glutamyl 5-phosphate (R00239, EC 2.7.2.11). Catalysed by glutamate 5-kinase: proB (LVQ62_14980).
L-Glutamyl 5-phosphate => L-Glutamate 5-semialdehyde. L-Glutamate 5-semialdehyde + Orthophosphate + NADP+ <=> L-Glutamyl 5-phosphate + NADPH + H+ (R03313, EC 1.2.1.41). Catalysed by glutamate-5-semialdehyde dehydrogenase: LVQ62_14970.
